A KEGG organism pathway
Organism: Kluyvera intermedia (Prokaryotes > Bacteria > Enterobacteria > Kluyvera)
Genes are placed on KEGG's reference pathway by orthology. The organism may not use every step.

Reactions
* 2,5-Dichloro-carboxymethylenebut-2-en-4-olide => 2,5-Dichloro-4-oxohex-2-enedioate. 2,5-Dichloro-carboxymethylenebut-2-en-4-olide + H2O <=> 2,5-Dichloro-4-oxohex-2-enedioate (R06835, EC 3.1.1.45). Catalysed by carboxymethylenebutenolidase: clcD (NCTC12125_03566).
* cis-2-Chloro-4-carboxymethylenebut-2-en-1,4-olide => 2-Chloromaleylacetate. cis-2-Chloro-4-carboxymethylenebut-2-en-1,4-olide + H2O <=> 2-Chloromaleylacetate (R05511, EC 3.1.1.45). Catalysed by carboxymethylenebutenolidase: clcD.
* trans-4-Carboxymethylenebut-2-en-4-olide => 2-Maleylacetate. trans-4-Carboxymethylenebut-2-en-4-olide + H2O <=> 2-Maleylacetate (R06838, EC 3.1.1.45). Catalysed by carboxymethylenebutenolidase: clcD.
* 4-Chlorocatechol => 3-Chloro-cis,cis-muconate. 4-Chlorocatechol + Oxygen <=> 3-Chloro-cis,cis-muconate (R04258, EC 1.13.11.1). Catalysed by catechol 1,2-dioxygenase: catA (NCTC12125_01051).
* cis-4-Carboxymethylenebut-2-en-4-olide => 2-Maleylacetate. cis-4-Carboxymethylenebut-2-en-4-olide + H2O <=> 2-Maleylacetate (R03893, EC 3.1.1.45). Catalysed by carboxymethylenebutenolidase: clcD.
* 3-Chloro-cis,cis-muconate => Protoanemonin. 3-Chloro-cis,cis-muconate <=> Protoanemonin + Hydrochloric acid + CO2 (R05390, EC 5.5.1.1). Catalysed by muconate cycloisomerase: catB_2 (NCTC12125_01049).
* Protoanemonin => cis-Acetylacrylate. Protoanemonin + H2O <=> cis-Acetylacrylate (R05510, EC 3.1.1.45). Catalysed by carboxymethylenebutenolidase: clcD.
* Tetrachlorocatechol => Tetrachloro-cis,cis-muconate. Tetrachlorocatechol + Oxygen <=> Tetrachloro-cis,cis-muconate (R09134, EC 1.13.11.1). Catalysed by catechol 1,2-dioxygenase: catA.
* 2,3,5-Trichlorodienelactone => 2,3,5-Trichloromaleylacetate. 2,3,5-Trichlorodienelactone + H2O <=> 2,3,5-Trichloromaleylacetate (R09136, EC 3.1.1.45). Catalysed by carboxymethylenebutenolidase: clcD.

The pathway described above: Chlorocyclohexane and chlorobenzene degradation - Kluyvera intermedia
KEGG pathway kie00361
Class: Metabolism > Xenobiotics biodegradation and metabolism
